Biotin biosynthesis in Pseudoalteromonas translucida TAC125

Class: Cofactor biosynthesis. Proteins placed by automatic annotation (unreviewed entries).

Sub-pathway: 7,8-diaminononanoate from 8-amino-7-oxononanoate (SAM route)
Step 1 of 1: adenosylmethionine--8-amino-7-oxononanoate transaminase (EC 2.6.1.62). Genes: bioA (PSHAa1610, Q3IGS5)
  (8S)-8-amino-7-oxononanoate + S-adenosyl-L-methionine = S-adenosyl-4-methylsulfanyl-2-oxobutanoate + (7R,8S)-7,8-diammoniononanoate [RHEA:16861]
